A KEGG organism pathway
Organism: Frondihabitans sp. PAMC 28766 (Prokaryotes > Bacteria > Actinomycetota > Frondihabitans)
Genes are placed on KEGG's reference pathway by orthology. The organism may not use every step.

## Reactions
  Acrylamide => Acrylic acid. Acrylic acid + Ammonia <=> Acrylamide + H2O (R05551, EC 3.5.1.4). Catalysed by amidase: AX769_03180, AX769_14910.
  3-Vinylcatechol => 2-Hydroxy-6-oxoocta-2,4,7-trienoate. 3-Vinylcatechol + Oxygen <=> 2-Hydroxy-6-oxoocta-2,4,7-trienoate (R05404, EC 1.13.11.2). Catalysed by catechol 2,3-dioxygenase: AX769_20575.
  2-Phenylacetamide => Phenylacetic acid. 2-Phenylacetamide + H2O <=> Phenylacetic acid + Ammonia (R02540, EC 3.5.1.4). Catalysed by amidase: AX769_03180, AX769_14910.

This pathway is Styrene degradation - Frondihabitans sp. PAMC 28766.
KEGG pathway frp00643
Class: Metabolism > Xenobiotics biodegradation and metabolism
